Spermidine biosynthesis in Affinibrenneria salicis

Class: Amine and polyamine biosynthesis. Proteins placed by automatic annotation (unreviewed entries).

Sub-pathway: spermidine from putrescine
Step 1 of 1: spermidine synthase (EC 2.5.1.16). Genes: speE (FJU30_22850, A0A5J5FS53)
  S-adenosyl 3-(methylsulfanyl)propylamine + putrescine = S-methyl-5'-thioadenosine + spermidine + H(+) [RHEA:12721]
